# Tryptophan metabolism - Phormidium sp. PBR-2020
KEGG pathway phor00380
Organism: Phormidium sp. PBR-2020 (Prokaryotes > Bacteria > Cyanobacteriota > Phormidium)
Derived from the reference map by orthology, which does not show that the pathway is active here.
Class: Metabolism > Amino acid metabolism

[Reactions]
Indole-3-acetaldehyde => Indole-3-acetate. Indole-3-acetaldehyde + NAD+ + H2O <=> Indole-3-acetate + NADH + H+ (R02678, EC 1.2.1.3). Catalysed by aldehyde dehydrogenase (NAD+): JWS08_15145.
(Indol-3-yl)acetamide => Indole-3-acetate. (Indol-3-yl)acetamide + H2O <=> Indole-3-acetate + Ammonia (R03096, EC 3.5.1.4). Catalysed by amidase: JWS08_17625.
2-Oxoadipate => Glutaryl-CoA. 2-Oxoadipate + CoA + NAD+ <=> Glutaryl-CoA + CO2 + NADH + H+ (R01933, EC 1.2.1.-). Catalysed by dihydrolipoyl dehydrogenase: lpdA (JWS08_03660).
5-Hydroxyindoleacetaldehyde => 5-Hydroxyindoleacetate. 5-Hydroxyindoleacetaldehyde + NAD+ + H2O <=> 5-Hydroxyindoleacetate + H+ + NADH (R04903, EC 1.2.1.3). Catalysed by aldehyde dehydrogenase (NAD+): JWS08_15145.
